L-cysteine biosynthesis in Arcticibacterium luteifluviistationis

Class: Amino-acid biosynthesis. Proteins placed by automatic annotation (unreviewed entries).

Sub-pathway: L-cysteine from L-serine
Step 2 of 2: cysteine synthase (EC 2.5.1.47). Genes: cysM (DJ013_21750, A0A2Z4GI84)
  O-acetyl-L-serine + hydrogen sulfide = L-cysteine + acetate [RHEA:14829]
